Organism: Actinomadura geliboluensis. Proteins placed by automatic annotation (unreviewed entries).

Sub-pathway: D-xylulose 5-phosphate from L-arabinose (bacterial route)
Step 1 of 3: L-arabinose isomerase (EC 5.3.1.4). Genes: araA (ETD96_17035, A0A5S4H062)
  beta-L-arabinopyranose = L-ribulose [RHEA:14821]
Step 2 of 3: ribulokinase (EC 2.7.1.16). Genes: araB (ETD96_17040, A0A5S4GYM5)
  L-ribulose + ATP = L-ribulose 5-phosphate + ADP + H(+) [RHEA:22072]

Pathway: L-arabinose degradation via L-ribulose (carbohydrate degradation) in Actinomadura geliboluensis.
